MapMan bin: Solute transport > porins > outer membrane porin (OEP40)
Species: Salvia bowleyana
Database: MapMan bin assignment (PLAZA 5.0)
Identifier: 24.4.6
Parent bin: Solute transport > porins

Genes assigned to this bin (2):
- SalBow1G7211
- SalBow6G5077
